Pathway: Mismatch repair - Gottschalkiaceae bacterium SANA
KEGG pathway gbx03430
Organism: Gottschalkiaceae bacterium SANA (Prokaryotes > Bacteria > other Bacillota > unclassified Gottschalkiaceae)
Genes are placed on KEGG's reference pathway by orthology. The organism may not use every step.
Only part of this genome's gene assignments is listed here.
Class: Genetic Information Processing > Replication and repair

Genes
* ligA (SANA_20630): DNA ligase (NAD+) [K01972; EC 6.5.1.2]
* dnaN (SANA_00020): DNA polymerase III subunit beta [K02338; EC 2.7.7.7]
* holA (SANA_12910): DNA polymerase III subunit delta [K02340; EC 2.7.7.7]
* SANA_08530: 3'-5' exonuclease [K02342; EC 2.7.7.7]
* dnaX (SANA_31740): DNA polymerase III subunit gamma/tau [K02343; EC 2.7.7.7]
* mutS (SANA_17430): DNA mismatch repair protein MutS [K03555]
* mutL (SANA_17440): DNA mismatch repair protein MutL [K03572]
* SANA_09880: AAA family ATPase [K03657; EC 5.6.2.4]
